Mettl24
Organism: Rattus norvegicus (translated from human by orthology)
Identifier: Q5BK01
Protein name: Probable methyltransferase-like protein 24

Regulation collected from pathway and interaction resources:
1. Foxp3 regulates transcription of Mettl24 [HTRIdb; PMID 20554955]